Type IVB secretion/DNA transfer system in Methylotenera versatilis 301

Genome GCF_000093025.1 (Betaproteobacteria); 1 of 7 orthologous groups present.

- DotG, Type IVB secretion/DNA transfer system protein DotG/IcmE, contains pentapeptide repeats (COG1357): M301_RS09450 (WP_013148547.1, 360 aa)
Not found in this genome: DotC (COG6034), DotD (COG6035), DotE (COG6036), DotF (COG6037), DotH (COG6038), DotN (COG6039)
